Pathway: Phosphotransferase system (PTS) - Phycicoccus endophyticus
KEGG pathway pei02060
Organism: Phycicoccus endophyticus (Prokaryotes > Bacteria > Actinomycetota > Phycicoccus)
The steps and any description are KEGG's general ones. This genome's genes are matched to them by orthology.
Class: Environmental Information Processing > Membrane transport

[Interactions and regulation (reference wiring, genes placed by orthology)]
  D-Mannose is linked to H9L10_14270 [manXa] (relation type not given).
  H9L10_14270 [manXa] is linked to D-Mannose 6-phosphate (relation type not given).
  H9L10_02465 [fruK] is linked to beta-D-Fructose 1,6-bisphosphate (relation type not given).

[Genes]
  H9L10_14270: DUF2795 domain-containing protein [K02793; EC 2.7.1.191]
  H9L10_02465: hypothetical protein [K00882; EC 2.7.1.56]
